Organism: Spirodela polyrhiza
Source: MapMan bin assignment (MapMan store resource 545)

Genes assigned to this bin (3):
- spipo18g0009300
- spipo3g0035700
- spipo6g0047300

MapMan bin: Cytoskeleton organisation > microtubular network > Kinesin microtubule-based motor protein activities > motor protein (Kinesin-13)
Identifier: 20.1.3.11
Parent bin: Cytoskeleton organisation > microtubular network > Kinesin microtubule-based motor protein activities
